MapMan bin: Protein biosynthesis > ribosome biogenesis > small ribosomal subunit (SSU) > SSU processome > pre-40S ribosomal subunit nuclear assembly > UtpA module > assembly factor (UTP10)
Species: Lactuca sativa
Database: MapMan bin assignment (PLAZA 5.0)
Identifier: 17.1.3.2.1.2.2
Parent bin: Protein biosynthesis > ribosome biogenesis > small ribosomal subunit (SSU) > SSU processome > pre-40S ribosomal subunit nuclear assembly > UtpA module

Genes assigned to this bin (1):
- Lsat_1_v5_gn_8_9561
